# Acarbose and validamycin biosynthesis - Sulfuracidifex tepidarius
KEGG pathway step00525
Organism: Sulfuracidifex tepidarius (Prokaryotes > Archaea > Thermoproteota > Sulfuracidifex)
Genes are placed on KEGG's reference pathway by orthology. The organism may not use every step.
Class: Metabolism > Biosynthesis of other secondary metabolites

Reactions:
* D-Glucose 1-phosphate => dTDP-glucose. dTTP + D-Glucose 1-phosphate <=> Diphosphate + dTDP-glucose (R02328, EC 2.7.7.24). Catalysed by glucose-1-phosphate thymidylyltransferase: IC006_1481, IC006_2224; UDP-N-acetylglucosamine diphosphorylase / glucose-1-phosphate thymidylyltransferase / UDP-N-acetylgalactosamine diphosphorylase / glucosamine-1-phosphate N-acetyltransferase / galactosamine-1-phosphate N-acetyltransferase: IC006_1737.
* dTDP-glucose => dTDP-4-oxo-6-deoxy-D-glucose. dTDP-glucose <=> dTDP-4-oxo-6-deoxy-D-glucose + H2O (R06513, EC 4.2.1.46). Catalysed by dTDP-glucose 4,6-dehydratase: IC006_2830.
